Trehalose biosynthesis in Sphingomonas xanthus

Class: Glycan biosynthesis. Proteins placed by automatic annotation (unreviewed entries).

Member: trehalose-phosphatase (EC 3.1.3.12). Genes: otsB (FMM02_06890, A0A516IS15)
  alpha,alpha-trehalose 6-phosphate + H2O = alpha,alpha-trehalose + phosphate [RHEA:23420]
